One subsystem of Gut microbiome atlas model msp_0165, a genome-scale metabolic model of unclassified Lachnospiraceae (metagenomic species pangenome msp_0165): 15 reactions.
The model file names no subsystems; reactions are grouped by the subsystem or pathway that their identifiers have in BiGG, VMH, KEGG or MetaCyc, so a group may be only a fragment of its pathway.

reaction | equation | compartment | EC | gene rule | PMID
Propinol adenylate:CoA ligase (AMP-forming) | CoA + Propionyladenylate -> AMP + Propionyl-CoA | cytosol | 6.2.1.1, 6.2.1.17 | - | -
acetyl-CoA:phosphate acetyltransferase | Phosphate + H+ + Propionyl-CoA <-> CoA + Propionyl phosphate | cytosol | 2.3.1.8 | - | -
ATP:acetate phosphotransferase | ADP + Propionyl phosphate -> ATP + H+ + Propionate | cytosol | 2.7.2.1, 2.7.2.15 | - | -
Propanoyl-CoA:(acceptor) 2,3-oxidoreductase | Propionyl-CoA + Electron-transferring flavoprotein <-> Acrylyl-CoA + Reduced electron-transferring flavoprotein | cytosol | 1.3.99.3 | - | -
Lactoyl-CoA hydro-lyase | Lactoyl-CoA <-> H2O + Acrylyl-CoA | cytosol | 4.2.1.54 | - | -
2-oxobutanoate:ferredoxin 2-oxidoreductase (CoA-propanoylating) | CoA + 2-Oxobutyrate + 2 Oxidizedferredoxin <-> CO2 + 2 H+ + Propionyl-CoA + 2 Reducedferredoxin | cytosol | 1.2.7.1, 1.2.7.2 | - | -
1-Aminocyclopropane-1-carboxylate endolyase (deaminating) | H2O + 1-Aminocyclopropane-1-carboxylate -> NH3 + 2-Oxobutyrate | cytosol | 3.5.99.7 | - | -
2-Hydroxybutyrate:NAD+ oxidoreductase | NADH + H+ + 2-Oxobutyrate -> NAD + 2-Hydroxybutyrate | cytosol | 1.1.1.27 | - | -
Acetyl-CoA:formate C-acetyltransferase | CoA + 2-Oxobutyrate -> Formate + Propionyl-CoA | cytosol | 2.3.1.54 | - | -
Glycerone-phosphate phospho-lyase | Glycerone-phosphate -> Phosphate + H+ + 2-Oxopropanal | cytosol | 4.2.3.3 | - | -
Propanoate:CoA ligase (AMP-forming) | PPi + Propionyladenylate -> ATP + H+ + Propionate | cytosol | 6.2.1.1, 6.2.1.17 | - | -
Acetoacetyl-CoA:acetate CoA-transferase | Acetate + Acetoacetyl-CoA <-> Acetyl-CoA + Acetoacetate | cytosol | 2.8.3.8 | - | -
Propane-1,2-diol:NAD+ oxidoreductase | NADH + H+ + L-Lactaldehyde -> NAD + 1,2-Propanediol | cytosol | 1.1.1.77 | - | -
Propane-1,2-diol hydro-lyase | 1,2-Propanediol -> H2O + Propanal | cytosol | 4.2.1.28 | - | -
Propane-1,3-diol:NAD+ 1-oxidoreductase | NADH + H+ + Propanal -> NAD + Optal | cytosol | 1.1.1.202 | - | -

Subsystem: Propanoate metabolism